Organic anion transport by SLC22 transporters

Organism: Sus scrofa
Source: Reactome R-SSC-561048; GO: transmembrane transport (GO:0055085)

Inferred computationally, by protein orthology, from the curated human pathway; names of forms and residue numbers follow that pathway's proteins.

References, PMID: 18695391, 17245646, 12883891

Parent pathway: SLC-mediated transport of organic anions

Steps (the source gives no order):

Reaction 1: SLC22A12 exchanges extracellular urate for cytosolic LACT
Equation: urate [extracellular region] + LACT [cytosol] -> urate [cytosol] + LACT [extracellular region]
Catalysed by: SLC22A12 [plasma membrane], urate transmembrane transporter activity
Where:
  urate = 7,9-dihydro-1H-purine-2,6,8(3H)-trione
  LACT = (S)-lactate
References, PMID: 12024214, 15634722
Follows, from another pathway: acetate(out) + 2 Na(+)(out) = acetate(in) + 2 Na(+)(in) (in Nicotinate metabolism); SLC5A12 cotransports Na+ with LACT, PYR, NCA from extracellular region to cytosol (in Organic anion transport by SLC5/17/25 transporters)
Leads on, in another pathway, to: SLC5A12 cotransports Na+ with LACT, PYR, NCA from extracellular region to cytosol (in Organic anion transport by SLC5/17/25 transporters); acetate(out) + 2 Na(+)(out) = acetate(in) + 2 Na(+)(in) (in Nicotinate metabolism)

Reaction 2: OAT2 and OAT4 mediate transport of sulphate conjugates
Equation: 2OG [cytosol] + OAT2/4 sulfate conjugate substrates [extracellular region] -> 2OG [extracellular region] + OAT2/4 sulfate conjugate substrates [cytosol]
Catalysed by: OAT2/4 [plasma membrane], secondary active transmembrane transporter activity
Where:
  2OG = 2-oxoglutarate(2-)
  OAT2/4 sulfate conjugate substrates = any of DHEA-SO4, E1S
  DHEA-SO4 = dehydroepiandrosterone sulfate(1-)
  E1S = estrone 3-sulfate(1-)
  OAT2/4 = any of SLC22A7, SLC22A11
References, PMID: 11327718, 15037815, 10660625, 15901346

Reaction 3: OAT1,2,3 transport organic anions with antiport of dicarboxylic acids
Equation: OAT1,2,3 substrates [extracellular region] + 2OG [cytosol] -> 2OG [extracellular region] + OAT1,2,3 substrates [cytosol]
Catalysed by: OAT1,2,3 [plasma membrane], transmembrane transporter activity
Where:
  OAT1,2,3 substrates = any of CIM, pAHP, ACV, urate, cGMP
  CIM = cimetidine [Guide to Pharmacology:1231]
  pAHP = p-aminohippurate
  ACV = acyclovir
  cGMP = 3',5'-cyclic GMP(1-)
  OAT1,2,3 = any of SLC22A6, SLC22A7, SLC22A8
References, PMID: 11327718, 14586168, 26377792, 9950961, 12472777, 10049739, 9762842, 9887087, 15901346

Genes (5): SLC22A11, SLC22A12, SLC22A6, SLC22A7, SLC22A8